MapMan bin: RNA processing > RNA modification > tRNA maturation > tRNA methylation > TRM7-TRM732/TRM734 tRNA cytidine/guanine-methyltransferase complex > component TRM7
Species: Arabidopsis thaliana
Database: MapMan bin assignment (MapMan store resource 532)
Identifier: 16.2.4.12.2.1
Parent bin: RNA processing > RNA modification > tRNA maturation > tRNA methylation > TRM7-TRM732/TRM734 tRNA cytidine/guanine-methyltransferase complex

Genes assigned to this bin (1):
- AT5G01230 (S-adenosyl-L-methionine-dependent methyltransferases superfamily protein)
